Organism: Oryza brachyantha
Source: MapMan bin assignment (PLAZA 5.0)

Acyl-CoA:diacylglycerol acyltransferase activities (5):
OB06G26240, OB06G21350, OB05G15740, LOC102709997, LOC102709924

Phospholipid:diacylglycerol acyltransferase activities (1):
LOC102703714

MapMan bin: Lipid metabolism > glycerolipid biosynthesis > triacylglycerol
Identifier: 5.2.3
Parent bin: Lipid metabolism > glycerolipid biosynthesis
Child terms with annotated genes: Lipid metabolism > glycerolipid biosynthesis > triacylglycerol > acyl-CoA:diacylglycerol acyltransferase activities (5); Lipid metabolism > glycerolipid biosynthesis > triacylglycerol > phospholipid:diacylglycerol acyltransferase activities (1)
